Organism: Sorghum bicolor
Source: MapMan bin assignment (PLAZA 5.0)

Genes assigned to this bin (3):
- LOC8058441 (protein ECERIFERUM 3)
- LOC8060280 (protein ECERIFERUM 3)
- LOC8077615 (protein ECERIFERUM 3)

MapMan bin: Cell wall organisation > cutin and suberin > cuticular lipid formation > alkane-forming pathway > CER1-CER3 alkane-forming complex > aldehyde-generating component CER3
Identifier: 21.9.1.7.1.2
Parent bin: Cell wall organisation > cutin and suberin > cuticular lipid formation > alkane-forming pathway > CER1-CER3 alkane-forming complex
